L-valine biosynthesis in Yersinia thracica

Class: Amino-acid biosynthesis. Proteins placed by automatic annotation (unreviewed entries).

Sub-pathway: L-valine from pyruvate
Step 1 of 4: acetolactate synthase (EC 2.2.1.6). Genes: ilvI (ERS008472_01771, A0A0T9PC32), ilvH (ERS008472_01772, A0A0T9PCZ8), ilvN (ERS008472_02528, A0A0T9PXF1), ilvG_2 (ERS008472_03991, A0A0T9R0G3)
  2 pyruvate + H(+) = (2S)-2-acetolactate + CO2 [RHEA:25249]
Step 2 of 4: ketol-acid reductoisomerase (NADP(+)) (EC 1.1.1.86); ketol-acid reductoisomerase [NAD(P)(+)] (EC 1.1.1.383). Genes: ilvC (ERS008472_03998, A0A0T9R0C5)
  (2R)-2,3-dihydroxy-3-methylbutanoate + NADP(+) = (2S)-2-acetolactate + NADPH + H(+) [RHEA:22068]
  (2R,3R)-2,3-dihydroxy-3-methylpentanoate + NADP(+) = (S)-2-ethyl-2-hydroxy-3-oxobutanoate + NADPH + H(+) [RHEA:13493]
Step 3 of 4: dihydroxy-acid dehydratase (EC 4.2.1.9). Genes: ilvD (ERS008472_03994, A0A0T9R102)
  (2R,3R)-2,3-dihydroxy-3-methylpentanoate = (S)-3-methyl-2-oxopentanoate + H2O [RHEA:27694]
  (2R)-2,3-dihydroxy-3-methylbutanoate = 3-methyl-2-oxobutanoate + H2O [RHEA:24809]
Step 4 of 4: branched-chain-amino-acid transaminase (EC 2.6.1.42). Genes: ilvE (ERS008472_03993, A0A0T9R0H2)
  L-leucine + 2-oxoglutarate = 4-methyl-2-oxopentanoate + L-glutamate [RHEA:18321]
  L-valine + 2-oxoglutarate = 3-methyl-2-oxobutanoate + L-glutamate [RHEA:24813]
  L-isoleucine + 2-oxoglutarate = (S)-3-methyl-2-oxopentanoate + L-glutamate [RHEA:24801]
